Organism: Saccharum spontaneum
Source: MapMan bin assignment (PLAZA 5.0)

Subunit alpha (3):
Sspon.01G0047560-1T, Sspon.01G0047560-2D, Sspon.01G0047560-1B

Subunit beta (5):
Sspon.05G0013920-3C, Sspon.05G0013920-1P, Sspon.05G0013920-1T, Sspon.05G0013920-2B, Sspon.05G0013920-4D

MapMan bin: Amino acid metabolism > degradation > branched-chain amino acid > acyl-CoA dehydrogenase oxidation > ETF electron transfer flavoprotein heterodimer
Identifier: 4.2.7.8.1
Parent bin: Amino acid metabolism > degradation > branched-chain amino acid > acyl-CoA dehydrogenase oxidation
Child terms with annotated genes: Amino acid metabolism > degradation > branched-chain amino acid > acyl-CoA dehydrogenase oxidation > ETF electron transfer flavoprotein heterodimer > subunit alpha (3); Amino acid metabolism > degradation > branched-chain amino acid > acyl-CoA dehydrogenase oxidation > ETF electron transfer flavoprotein heterodimer > subunit beta (5)
